Organism: Mus musculus (translated from human by orthology)
Evidence: text mining, prediction, high-throughput screens or automatic expansion of pathway diagrams; not curated as such by hand

Text-mined or predicted regulation:
1. E2f4 (Transcription factor E2F4) regulates transcription of [this gene product] [HTRIdb, PAZAR, DoRothEA confidence D; PMID 17531812]
2. Transcription factors without a cited paper, each regulates transcription of [this gene product]: Atf1, Hmbox1, Irf2, Klf13, Maf, Stat5b, Tfdp1 [ReMap, DoRothEA confidence D]; Ctcf, Egr1, Fos, Foxa1, Hnf4a, Spi1, Stat1, Tfap2c, Znf263 [PAZAR, DoRothEA confidence D]; Elf1 [ENCODE-proximal]; Elk1 [HOCOMOCO, ReMap, DoRothEA confidence C]; Ets1 [HOCOMOCO, PAZAR, DoRothEA confidence C]; Foxk2 [ARACNe-GTEx, ReMap, DoRothEA confidence C]; Gabpa [ENCODE-proximal, HOCOMOCO, JASPAR, ReMap, DoRothEA confidence C]

Target: Trappc10
Identifier: Q3TLI0
Protein name: Trafficking protein particle complex subunit 10